Glutathione metabolism in Pseudomonas fragi NBRC 3458
Subsystem of AGORA2 Pseudomonas fragi NBRC 3458, a genome-scale metabolic model of Pseudomonas fragi NBRC 3458, version 2.01. It holds 8 reactions and 11 genes.
Reactions are grouped by the subsystem they have in other AGORA2 strains.

reaction | equation | compartment | EC | gene rule | PMID
5GLUP5T1: (5-Glutamyl)-peptide:amino-acid 5-glutamyltransferase | L-3-Cyanoalanine + L-glutamate + proton ⇌ gamma-Glutamyl-beta-cyanoalanine + Water | cytoplasm | 2.3.2.2 | PFR01S_RS14270 or PFR01S_RS21095 | -
5GLUP5T2: (5-Glutamyl)-peptide:amino-acid 5-glutamyltransferase | L-3-Cyanoalanine + L-glutamate + 2 proton → gamma-Glutamyl-3-aminopropiononitrile + Carbon dioxide + Water | cytoplasm | 2.3.2.2 | PFR01S_RS21095 or PFR01S_RS14270 | -
AMPTASECG: Alanyl Aminopeptidase (Cys-Gly) | L-cysteinylglycine + Water → L-cysteine + Glycine | cytoplasm | 3.4.11.1, 3.4.11.2, 3.4.11.23, 3.4.13.-, 3.4.13.18 | PFR01S_RS23080 or PFR01S_RS09960 or PFR01S_RS20160 or PFR01S_RS22390 or PFR01S_RS21550 or PFR01S_RS21550 | -
GLUCYS: Gamma-Glutamylcysteine Synthetase | ATP + L-cysteine + L-glutamate → ADP + gamma-L-Glutamyl-L-cysteine + proton + hydrogenphosphate | cytoplasm | 6.3.2.2 | PFR01S_RS00510 | -
GTHS: Glutathione Synthetase | ATP + gamma-L-Glutamyl-L-cysteine + Glycine → ADP + Reduced glutathione + proton + hydrogenphosphate | cytoplasm | 6.3.2.3 | PFR01S_RS02620 | -
GTHP: Glutathione Peroxidase | 2 Reduced glutathione + Hydrogen peroxide → Oxidized glutathione + 2 Water | cytoplasm | 1.11.1.9 | PFR01S_RS18215 | -
GTHRD: glutathione disulfide reductase | 2 Reduced glutathione + Nicotinamide adenine dinucleotide phosphate ⇌ Oxidized glutathione + proton + Nicotinamide adenine dinucleotide phosphate - reduced | cytoplasm | 1.8.1.7 | PFR01S_RS19200 | -
GGTA: Gamma-glutamyltransferase | L-cysteinylglycine + L-glutamate → Reduced glutathione + Water | cytoplasm | 2.3.2.2 | PFR01S_RS14270 or PFR01S_RS21095 | -

Genes: PFR01S_RS14270, PFR01S_RS21095, PFR01S_RS23080, PFR01S_RS09960, PFR01S_RS20160, PFR01S_RS22390, PFR01S_RS21550, PFR01S_RS00510, PFR01S_RS18215, PFR01S_RS19200, PFR01S_RS02620